# Protein biosynthesis > translation initiation > Pre-Initiation Complex (PIC) module

Organism: Arabidopsis thaliana
Source: MapMan bin assignment (MapMan store resource 532)

Protein biosynthesis > translation initiation > Pre-Initiation Complex (PIC) module > eIF1 PIC assembly factor activity (6):
AT1G54290 AT2G04520 AT4G27130 AT5G35680 AT5G54760 AT5G54940

Protein biosynthesis > translation initiation > Pre-Initiation Complex (PIC) module > eIF2 Met-tRNA binding factor activity (26):
ABCF3, AT1G36730, AT1G48970, AT1G53880, AT1G53900, AT1G65220, AT1G72340, AT1G77840, AT2G18720, AT2G34970, AT2G40290, AT2G44070, AT3G02270, AT3G07300, AT3G07920, AT4G18300, AT4G18330, AT5G01940, AT5G19485, AT5G36230, AT5G38640, EIF2 ALPHA, EIF2 BETA, EIF2 GAMMA, GCN2,
ILA

Protein biosynthesis > translation initiation > Pre-Initiation Complex (PIC) module > eIF3 mRNA-to-PIC binding complex (21):
- EIF3G1 (eukaryotic translation initiation factor 3G1)
- EIF3K (eukaryotic translation initiation factor 3K)
- AT1G66070 (Translation initiation factor eIF3 subunit)
- AT5G44320 (Eukaryotic translation initiation factor 3 subunit 7 (eIF-3))
- AT4G20980 (Eukaryotic translation initiation factor 3 subunit 7 (eIF-3))
- EIF3B-2 (eukaryotic translation initiation factor 3B-2)
- AT5G25757 (RNA polymerase I-associated factor PAF67)
- EIF3G2 (eukaryotic translation initiation factor 3G2)
- EIF3C (eukaryotic translation initiation factor 3C)
- TIF3B1 (translation initiation factor 3B1)
- TIF3H1 (translation initiation factor 3 subunit H1)
- AT3G02200 (Proteasome component (PCI) domain protein)
- AT5G25754 (RNA polymerase I-associated factor PAF67)
- TIF3C2 (eukaryotic translation initiation factor 3 subunit C2)
- AT2G46290 (Transducin/WD40 repeat-like superfamily protein)
- EIF3A (eukaryotic translation initiation factor 3A)
- AT5G15610 (Proteasome component (PCI) domain protein)
- EIF3E (eukaryotic translation initiation factor 3E)
- AT5G37475 (Translation initiation factor eIF3 subunit)
- TRIP-1 (TGF-beta receptor interacting protein 1)
- EIF2 (eukaryotic translation initiation factor 2)

Identifier: 17.3.1
Parent bin: Protein biosynthesis > translation initiation
Child terms with annotated genes: Protein biosynthesis > translation initiation > Pre-Initiation Complex (PIC) module > eIF1 PIC assembly factor activity (6); Protein biosynthesis > translation initiation > Pre-Initiation Complex (PIC) module > eIF2 Met-tRNA binding factor activity (26); Protein biosynthesis > translation initiation > Pre-Initiation Complex (PIC) module > eIF3 mRNA-to-PIC binding complex (21)
